# Phytohormone action > auxin

Organism: Triticum turgidum
Source: MapMan bin assignment (PLAZA 5.0)

Phytohormone action > auxin > biosynthesis (54):
TRITD1Av1G049300, TRITD1Av1G049500, TRITD1Av1G149730, TRITD1Bv1G058280, TRITD2Av1G002720, TRITD2Av1G280710, TRITD2Av1G288330, TRITD2Av1G288350, TRITD2Av1G288360, TRITD2Av1G288400, TRITD2Av1G288520, TRITD2Av1G295370, TRITD2Bv1G003180, TRITD2Bv1G246320, TRITD2Bv1G257170, TRITD2Bv1G257220, TRITD2Bv1G257290, TRITD2Bv1G258500, TRITD2Bv1G258520, TRITD2Bv1G258850, TRITD2Bv1G259450, TRITD2Bv1G265440, TRITD3Av1G027200, TRITD3Av1G060510, TRITD3Av1G154630,
TRITD3Av1G184580, TRITD3Bv1G031000, TRITD3Bv1G067170, TRITD3Bv1G136170, TRITD3Bv1G166810, TRITD4Av1G205990, TRITD4Av1G211180, TRITD4Av1G240500, TRITD4Av1G240510, TRITD4Av1G240570, TRITD4Av1G240580, TRITD4Av1G240590, TRITD4Av1G240650, TRITD4Av1G240760, TRITD4Bv1G165940, TRITD5Av1G060570, TRITD5Av1G141180, TRITD5Bv1G130230, TRITD5Bv1G249210, TRITD5Bv1G252550, TRITD6Bv1G006160, TRITD7Av1G016810, TRITD7Av1G020620, TRITD7Av1G020650, TRITD7Av1G020890,
TRITD7Av1G020900, TRITD7Av1G020940, TRITD7Av1G057860, TRITD7Bv1G001470

Phytohormone action > auxin > perception and signal transduction (80):
TRITD4Bv1G041750, TRITD4Bv1G175480, TRITD5Av1G165690, TRITD4Av1G158770, TRITD2Bv1G142790, TRITD1Bv1G061710, TRITD3Bv1G160430, TRITD6Av1G220090, TRITD5Bv1G197020, TRITD6Av1G192960, TRITD6Av1G035080, TRITD6Av1G034450, TRITD4Av1G036330, TRITD3Av1G183030, TRITD5Bv1G170320, TRITD4Bv1G041740, TRITD2Av1G273290, TRITD5Av1G180380, TRITD5Av1G027360, TRITD7Av1G224980, TRITD1Av1G057320, TRITD5Bv1G194980, TRITD5Bv1G024050, TRITD3Bv1G049340, TRITD7Av1G200760,
TRITD7Bv1G145580, TRITD3Av1G179540, TRITD7Bv1G025920, TRITD3Av1G033610, TRITD5Bv1G217650, TRITD4Bv1G133940, TRITD7Av1G146530, TRITD3Bv1G086210, TRITD2Bv1G256180, TRITD1Bv1G039170, TRITD1Av1G053230, TRITD7Av1G056050, TRITD6Bv1G184960, TRITD2Av1G172620, TRITD7Av1G176250, TRITD7Av1G170400, TRITD1Bv1G048330, TRITD7Bv1G064330, TRITD7Bv1G173200, TRITD2Av1G287290, TRITD1Bv1G065080, TRITD1Av1G213510, TRITD3Bv1G070470, TRITD5Av1G201930, TRITD1Av1G199120,
TRITD4Av1G158780, TRITD3Bv1G042230, TRITD3Av1G065060, TRITD6Bv1G048360, TRITD1Av1G029760, TRITD7Bv1G010670, TRITD5Av1G200060, TRITD5Av1G027290, TRITD7Bv1G010770, TRITD6Bv1G220670, TRITD3Bv1G164350, TRITD7Bv1G127930, TRITD5Bv1G023990, TRITD5Bv1G195070, TRITD3Av1G080890, TRITD7Av1G051530, TRITD1Av1G036620, TRITD1Bv1G210070, TRITD3Av1G041110, TRITD6Av1G214910, TRITD5Av1G220010, TRITD5Av1G200090, TRITD1Bv1G188910, TRITD6Bv1G213350, TRITD7Bv1G137990,
TRITD7Av1G038350, TRITD7Av1G096470, TRITD5Bv1G157270, TRITD7Bv1G106940, TRITD2Bv1G236630

Phytohormone action > auxin > conjugation and degradation (11):
TRITD1Av1G189820, TRITD2Av1G062950, TRITD2Av1G204440, TRITD2Bv1G073930, TRITD2Bv1G167370, TRITD2Bv1G170170, TRITD3Av1G193620, TRITD3Av1G202340, TRITD3Bv1G176110, TRITD3Bv1G229910, TRITD6Bv1G116220

Phytohormone action > auxin > transport (49):
TRITD5Av1G167000, TRITD6Bv1G228100, TRITD4Av1G146990, TRITD3Av1G045160, TRITD3Av1G244150, TRITD5Bv1G015430, TRITD3Bv1G135500, TRITD5Bv1G159350, TRITD6Bv1G179870, TRITD5Bv1G102950, TRITD3Av1G163070, TRITD3Bv1G053270, TRITD3Bv1G144720, TRITD4Av1G068760, TRITD2Bv1G242520, TRITD7Bv1G039810, TRITD4Bv1G183570, TRITD3Av1G210050, TRITD5Av1G192640, TRITD3Av1G205220, TRITD6Av1G189560, TRITD5Bv1G158640, TRITD1Bv1G218300, TRITD3Bv1G185860, TRITD5Av1G124450,
TRITD3Av1G282020, TRITD7Bv1G207090, TRITD5Bv1G158680, TRITD5Av1G199020, TRITD1Av1G220760, TRITD6Av1G226480, TRITD5Bv1G184880, TRITD5Bv1G152290, TRITD2Av1G278340, TRITD5Av1G160330, TRITD5Bv1G159290, TRITD5Av1G167480, TRITD7Av1G102310, TRITD4Bv1G107260, TRITD7Av1G063180, TRITD4Bv1G057140, TRITD3Bv1G235190, TRITD7Bv1G075550, TRITD7Av1G256980, TRITD3Bv1G192840, TRITD7Bv1G193150, TRITD5Av1G016030, TRITD3Bv1G277420, TRITD3Av1G155240

Identifier: 11.2
Parent bin: Phytohormone action
Child terms with annotated genes: Phytohormone action > auxin > biosynthesis (54); Phytohormone action > auxin > perception and signal transduction (80); Phytohormone action > auxin > conjugation and degradation (11); Phytohormone action > auxin > transport (49)
